rosmarinic acid biosynthesis I

Organism: Oryza nivara
Source: OnivaraCyc enzyme list, placed on PMN pathways by enzyme name (computationally predicted pathway/genome database)

Identifier: PWY-5048
Pathway class: Rosmarinate Biosynthesis
Part of: superpathway of rosmarinic acid biosynthesis
Linked pathways: L-tyrosine -> rosmarinic acid biosynthesis II -> L-tyrosine biosynthesis II
Expected taxonomic range: Tracheophyta
Expected taxonomic range: Tracheophyta
References: PMID 12482446, 12721853, 16133208, 11943155, 5484678, 15284489

Summary (from the reference record of this pathway):
General background: Rosmarinic acid (RA) is an ester of caffeic acid and 3,4-dihydrophenyllactic acid and is widely spread in species of the Lamiaceae and Boraginaceae [PMID 12482446] but also occurs in lower plants such as ferns and hornworts [PMID 12721853]. Beside rosmarinic acid its 3'-O-β-glucoside (rosmarinic acid 3'-O-β-glucoside) has been identified in the hornwort Anthoceros agrestis [PMID 16133208] accumulating up to 1% of the cell dry weight. Other rosmarinic acid derivatives of biological importance are lithospermic acid, a conjugate of rosmarinic acid and caffeic acid, and lithospermic acid B a dimer of rosmarinic acid [PMID 12482446]. The biosynthesis of rosmarinic acid has been extensively studied for two reasons. Rosmarinic acid has been shown to be a useful compound with regard to medicine virtue and as food additive. In addition, RA is considered as a preformed, constitutively accumulated compound involved in the defense against microbes. The other reason was the challenge to unravel the interesting biosynthesis consisting of two parallel biosynthetic pathways that have to be regulated in a coordinated manner [PMID 11943155]. About the pathway: The first report about the biosynthetic route of rosmarinic acid was published in 1970 [PMID 5484678] demonstrating the involvement of two aromatic amino acids, L-tyrosine and L-phenylalanine in the biogenesis of rosmarinate. Since then the entire pathway has been elucidated, mostly in Coleus blumei (syn. Solenostemon scutellarioides - Lamiaceae family) including most of the involved enzymatic steps. Coumaroyl-CoA is one of the essential components being used for the assembly of rosmarinic acid. It is derived from L-phenylalanine in three well characterized enzymatic steps in plants catalyzed by L-phenylalanine-ammonia-lyase (PAL), cinnamic acid 4-hydroxylase (C4H) and 4-coumaric acid-CoA ligase (4CL) (compare phenylpropanoid biosynthesis, initial reactions). Some of those enzymes have been purified from lower plants like hornworts as well [PMID 12721853] indicating that the general biosynthetic route of rosmarinic acid seems to be identical in higher and lower plants. The other metabolic branch contributing to the biosynthesis of RA originates from L-tyrosine resulting in the formation of 4-hydroxyphenyllactate (4HPL). The two moieties of the parallel pathways are connected by rosmarinic acid synthase (RAS) catalyzing a transesterification reaction. The RAS accepted caffeoyl-CoA and 3,4-dihydroxyphenyllactic acid (DHPL) resulting in the formation of rosmarinic acid. It should be noted that only the R(+)-stereoisomer of 3,4-dihydroxyphenyllactic acid is accepted by the RAS. On the other side 4-coumaroyl-CoA and either DHPL or its monohydroxylated isomer, 4-hydroxyphenyllactic acid (pHPL) was converted to their corresponding coumaroyl-hydroxyphenyllactates. The enzymatic capability of RAS and the precedent enzyme hydroxypuruvate reductase [PMID 15284489] to accept different substrates (mono- or dihydroxylated forms of phenyllactates/phenylacetates) prompted the proposition for a potential second biosynthetic route for RA (rosmarinic acid biosynthesis II). The last steps in this pathway are catalyzed by two cytochrome P450 dependent monooxygenases introducing hydroxyl groups to the 3- and 3'-position of 4-coumaroyl-4'-hydroxyphenyllactate [PMID 11943155]. Whereas the 3-hydroxylation of this hydroxycinnamic acid ester has been established the 3'-hydroxylation has yet to be fully characterized.

Reactions in order:
1. L-phenylalanine => trans-cinnamate + ammonium (EC 4.3.1.25, 4.3.1.24; PHENYLALANINE-AMMONIA-LYASE-RXN)
   enzyme: phenylalanine ammonia-lyase, encoded by ONIVA02G27060, ONIVA02G27090, ONIVA02G27120, ONIVA05G18200, ONIVA04G17220, ONIVA09G08040, ONIVA01G11010, ONIVA06G31320, ONIVA01G06780
2. H+ + trans-cinnamate + dioxygen + NADPH => H2O + NADP+ + 4-coumarate (EC 1.14.13.11; TRANS-CINNAMATE-4-MONOOXYGENASE-RXN)
   enzyme: cinnamate 4-hydroxylase, encoded by ONIVA05G12040, ONIVA08G14240, ONIVA08G14250, ONIVA01G40290
3. 4-coumarate + coenzyme A + ATP => (E)-4-coumaroyl-CoA + AMP + diphosphate (EC 6.2.1.12; 4-COUMARATE--COA-LIGASE-RXN)
   enzyme: 4-coumarate--CoA ligase, encoded by ONIVA02G06840, ONIVA09G20360, ONIVA08G18110, ONIVA08G08240, ONIVA03G03830, ONIVA03G02000, ONIVA06G27530, ONIVA02G31670
4. (R+)-3-(4-hydroxyphenyl)lactate + (E)-4-coumaroyl-CoA => 4-coumaroyl-4'-hydroxyphenyllactate + coenzyme A (EC 2.3.1.-; RXN-7626)
   no enzyme is linked to this step in the database
5. 4-coumaroyl-4'-hydroxyphenyllactate + a reduced [NADPH-hemoprotein reductase] + dioxygen => 4-coumaroyl-3',4'-dihydroxyphenyllactate + an oxidized [NADPH-hemoprotein reductase] + H2O (EC 1.14.14.-; RXN-7630)
   no enzyme is linked to this step in the database
6. 4-coumaroyl-3',4'-dihydroxyphenyllactate + a reduced [NADPH-hemoprotein reductase] + dioxygen => rosmarinate + an oxidized [NADPH-hemoprotein reductase] + H2O (EC 1.14.14.-; RXN-7631)
   no enzyme is linked to this step in the database
7. 4-coumaroyl-4'-hydroxyphenyllactate + a reduced [NADPH-hemoprotein reductase] + dioxygen => caffeoyl-4'-hydroxyphenyllactate + an oxidized [NADPH-hemoprotein reductase] + H2O (EC 1.14.14.-; RXN-7628)
   no enzyme is linked to this step in the database
   follows step 4
8. caffeoyl-4'-hydroxyphenyllactate + a reduced [NADPH-hemoprotein reductase] + dioxygen => rosmarinate + an oxidized [NADPH-hemoprotein reductase] + H2O (EC 1.14.14.-; RXN-7629)
   no enzyme is linked to this step in the database
9. L-tyrosine + 2-oxoglutarate <=> 3-(4-hydroxyphenyl)pyruvate + L-glutamate (EC 2.6.1.1, 2.6.1.57, 2.6.1.5, 2.6.1.27; TYROSINE-AMINOTRANSFERASE-RXN)
   enzyme: tyrosine aminotransferase, encoded by ONIVA02G14670, ONIVA01G05700
10. 3-(4-hydroxyphenyl)pyruvate + NAD(P)H + H+ => (R+)-3-(4-hydroxyphenyl)lactate + NAD(P)+ (EC 1.1.1.237; 1.1.1.222-RXN)
   enzyme: (R+)-3-(4-hydroxyphenyl)lactate:NADP+ oxidoreductase, encoded by ONIVA08G17940, ONIVA01G10650

Genes (25): ONIVA02G27060, ONIVA02G27090, ONIVA02G27120, ONIVA05G18200, ONIVA04G17220, ONIVA09G08040, ONIVA01G11010, ONIVA06G31320, ONIVA01G06780, ONIVA05G12040, ONIVA08G14240, ONIVA08G14250, ONIVA01G40290, ONIVA02G06840, ONIVA09G20360, ONIVA08G18110, ONIVA08G08240, ONIVA03G03830, ONIVA03G02000, ONIVA06G27530, ONIVA02G31670, ONIVA02G14670, ONIVA01G05700, ONIVA08G17940, ONIVA01G10650
